One subsystem of Path2Models BMID000000142784, a genome-scale metabolic model of Leishmania mexicana (strain MHOM/GT/2001/U1103): 35 reactions and 16 genes.
The model assigns no subsystems; reactions are grouped by the KEGG pathway of their KEGG reaction, so a group may be only a fragment of its pathway. Arrows are two-way because the pipeline did not curate directions.

reaction | equation | compartment | EC | gene rule | PMID
Hexadecanoyl-[acyl-carrier protein]:malonyl-CoA C-acyltransferase(decarboxylating, oxoacyl- and enoyl-reducing) | H(+) + NADH(2-) + trans-Hexadec-2-enoyl-[acp] ⇌ NAD(+) + palmitoyl-[acyl-carrier protein] | intracellular | 1.3.1.9, 2.3.1.86 | LMXM_33_0610 | -
R07762 | CO(2) + 3-Oxostearoyl-[acp] + holo-[acyl-carrier protein] ⇌ carboxyacetyl-[acyl-carrier protein] + palmitoyl-[acyl-carrier protein] | intracellular | 2.3.1.179, 2.3.1.199, 2.3.1.41 | LMXM_32_2720 | -
Hexadecanoyl-[acyl-carrier protein:malonyl-CoA C-acyltransferase(decarboxylating, oxoacyl- and enoyl-reducing and thioester-hydrolysing) | H(+) + trans-Hexadec-2-enoyl-[acp] + NADPH ⇌ NADP(+) + palmitoyl-[acyl-carrier protein] | intracellular | 1.3.1.10, 2.3.1.85 | LMXM_33_0610 | -
R07763 | H(+) + 3-Oxostearoyl-[acp] + NADPH ⇌ 3-Hydroxyoctadecanoyl-[acp] + NADP(+) | intracellular | 1.1.1.100 | LMXM_27_2440 or LMXM_33_0010 | -
R07764 | H2O + (2E)-Octadecenoyl-[acp] ⇌ 3-Hydroxyoctadecanoyl-[acp] | intracellular | 4.2.1.134 | LMXM_05_0280 | -
(3R)-3-Hydroxypalmitoyl-[acyl-carrier-protein]:NADP+ oxidoreductase | H(+) + 3-oxopalmitoyl-[acyl-carrier protein] + NADPH ⇌ (3R)-3-Hydroxypalmitoyl-[acyl-carrier protein] + NADP(+) | intracellular | 1.1.1.100, 2.3.1.85, 2.3.1.86 | LMXM_27_2440 | -
(3R)-3-Hydroxytetradecanoyl-[acyl-carrier-protein]:NADP+ oxidoreductase | H(+) + 3-Oxotetradecanoyl-[acp] + NADPH ⇌ (3R)-3-Hydroxytetradecanoyl-[acyl-carrier protein] + NADP(+) | intracellular | 1.1.1.100, 2.3.1.85, 2.3.1.86 | LMXM_27_2440 | -
(3R)-3-Hydroxydodecanoyl-[acyl-carrier-protein]:NADP+ oxidoreductase | H(+) + 3-Oxododecanoyl-[acp] + NADPH ⇌ (R)-3-Hydroxydodecanoyl-[acp] + NADP(+) | intracellular | 1.1.1.100, 2.3.1.85, 2.3.1.86 | LMXM_27_2440 | -
(3R)-3-Hydroxydecanoyl-[acyl-carrier-protein]:NADP+ oxidoreductase | H(+) + 3-Oxodecanoyl-[acp] + NADPH ⇌ (3R)-3-Hydroxydecanoyl-[acyl-carrier protein] + NADP(+) | intracellular | 1.1.1.100, 2.3.1.85, 2.3.1.86 | LMXM_27_2440 | -
(3R)-3-Hydroxyoctanoyl-[acyl-carrier-protein]:NADP+ oxidoreductase | H(+) + 3-Oxooctanoyl-[acp] + NADPH ⇌ (3R)-3-Hydroxyoctanoyl-[acyl-carrier protein] + NADP(+) | intracellular | 1.1.1.100, 2.3.1.85, 2.3.1.86 | LMXM_27_2440 | -
(3R)-3-Hydroxyhexanoyl-[acyl-carrier-protein]:NADP+ oxidoreductase | H(+) + 3-Oxohexanoyl-[acp] + NADPH ⇌ (R)-3-Hydroxyhexanoyl-[acp] + NADP(+) | intracellular | 1.1.1.100, 2.3.1.85, 2.3.1.86 | LMXM_27_2440 | -
(3R)-3-Hydroxybutanoyl-[acyl-carrier protein]:NADP+ oxidoreductase | H(+) + acetoacetyl-[acyl-carrier protein] + NADPH ⇌ NADP(+) + (3R)-3-Hydroxybutanoyl-[acyl-carrier protein] | intracellular | 1.1.1.100, 2.3.1.85, 2.3.1.86 | LMXM_27_2440 | -
Tetradecanoyl-[acyl-carrier protein]:malonyl-CoA C-acyltransferase(decarboxylating, oxoacyl- and enoyl-reducing and thioester-hydrolysing) | H(+) + trans-Tetradec-2-enoyl-[acp] + NADPH ⇌ NADP(+) + myristoyl-[acyl-carrier protein] | intracellular | 1.3.1.10, 2.3.1.85 | LMXM_33_0610 | -
Tetradecanoyl-[acyl-carrier protein]:malonyl-CoA C-acyltransferase(decarboxylating, oxoacyl- and enoyl-reducing) | H(+) + NADH(2-) + trans-Tetradec-2-enoyl-[acp] ⇌ myristoyl-[acyl-carrier protein] + NAD(+) | intracellular | 1.3.1.9, 2.3.1.86 | LMXM_33_0610 | -
Tetradecanoyl-[acyl-carrier protein]:malonyl-[acyl-carrier-protein] C-acyltransferase (decarboxylating) | CO(2) + 3-oxopalmitoyl-[acyl-carrier protein] + holo-[acyl-carrier protein] ⇌ carboxyacetyl-[acyl-carrier protein] + myristoyl-[acyl-carrier protein] | intracellular | 2.3.1.179, 2.3.1.180, 2.3.1.41, 2.3.1.85, 2.3.1.86 | LMXM_32_2720 | -
dodecanoyl-[acyl-carrier-protein]:malonyl-[acyl-carrier-protein] C-acyltransferase (decarboxylating) | CO(2) + 3-Oxotetradecanoyl-[acp] + holo-[acyl-carrier protein] ⇌ carboxyacetyl-[acyl-carrier protein] + a dodecanoyl-[acp] | intracellular | 2.3.1.179, 2.3.1.180, 2.3.1.41, 2.3.1.85, 2.3.1.86 | LMXM_32_2720 | -
Dodecanoyl-[acyl-carrier protein]:malonyl-CoA C-acyltransferase(decarboxylating, oxoacyl- and enoyl-reducing) | H(+) + NADH(2-) + trans-Dodec-2-enoyl-[acp] ⇌ a dodecanoyl-[acp] + NAD(+) | intracellular | 1.3.1.9, 2.3.1.86 | LMXM_33_0610 | -
Dodecanoyl-[acyl-carrier protein]: malonyl-CoA C-acyltransferase(decarboxylating, oxoacyl- and enoyl-reducing and thioester-hydrolysing) | H(+) + trans-Dodec-2-enoyl-[acp] + NADPH ⇌ NADP(+) + a dodecanoyl-[acp] | intracellular | 1.3.1.10, 2.3.1.85 | LMXM_33_0610 | -
Decanoyl-[acyl-carrier protein]:malonyl-CoA C-acyltransferase(decarboxylating, oxoacyl- and enoyl-reducing and thioester-hydrolysing) | H(+) + trans-Dec-2-enoyl-[acp] + NADPH ⇌ decanoyl-[acyl-carrier protein] + NADP(+) | intracellular | 1.3.1.10, 2.3.1.85 | LMXM_33_0610 | -
Decanoyl-[acyl-carrier protein]:malonyl-CoA C-acyltransferase(decarboxylating, oxoacyl- and enoyl-reducing) | H(+) + NADH(2-) + trans-Dec-2-enoyl-[acp] ⇌ decanoyl-[acyl-carrier protein] + NAD(+) | intracellular | 1.3.1.9, 2.3.1.86 | LMXM_33_0610 | -
Decanoyl-[acyl-carrier protein]:malonyl-[acyl-carrier-protein] C-acyltransferase (decarboxylating) | CO(2) + 3-Oxododecanoyl-[acp] + holo-[acyl-carrier protein] ⇌ decanoyl-[acyl-carrier protein] + carboxyacetyl-[acyl-carrier protein] | intracellular | 2.3.1.179, 2.3.1.180, 2.3.1.41, 2.3.1.85, 2.3.1.86 | LMXM_32_2720 | -
Octanoyl-[acyl-carrier protein]:malonyl-[acyl-carrier-protein] C-acyltransferase (decarboxylating) | CO(2) + 3-Oxodecanoyl-[acp] + holo-[acyl-carrier protein] ⇌ carboxyacetyl-[acyl-carrier protein] + octanoyl-[acyl-carrier protein] | intracellular | 2.3.1.179, 2.3.1.180, 2.3.1.41, 2.3.1.85, 2.3.1.86 | LMXM_32_2720 | -
hexanoyl-[acyl-carrier protein]:malonyl-[acyl-carrier-protein] C-acyltransferase (decarboxylating) | CO(2) + 3-Oxooctanoyl-[acp] + holo-[acyl-carrier protein] ⇌ carboxyacetyl-[acyl-carrier protein] + Hexanoyl-[acp] | intracellular | 2.3.1.179, 2.3.1.180, 2.3.1.41, 2.3.1.85, 2.3.1.86 | LMXM_32_2720 | -
Hexanoyl-[acyl-carrier protein]:malonyl-CoA C-acyltransferase(decarboxylating, oxoacyl- and enoyl-reducing) | H(+) + NADH(2-) + trans-Hex-2-enoyl-[acp] ⇌ Hexanoyl-[acp] + NAD(+) | intracellular | 1.3.1.9, 2.3.1.86 | LMXM_33_0610 | -
Hexanoyl-[acyl-carrier protein]:oxoacyl- and enoyl-reducing and thioester-hydrolysing) | H(+) + trans-Hex-2-enoyl-[acp] + NADPH ⇌ Hexanoyl-[acp] + NADP(+) | intracellular | 1.3.1.10, 2.3.1.85 | LMXM_33_0610 | -
Octanoyl-[acyl-carrier protein]:malonyl-CoA C-acyltransferase(decarboxylating, oxoacyl- and enoyl-reducing and thioester-hydrolysing) | H(+) + trans-Oct-2-enoyl-[acp] + NADPH ⇌ NADP(+) + octanoyl-[acyl-carrier protein] | intracellular | 1.3.1.10, 2.3.1.85 | LMXM_33_0610 | -
Butyryl-[acyl-carrier protein]:malonyl-CoA C-acyltransferase(decarboxylating, oxoacyl- and enoyl-reducing and thioester-hydrolysing) | H(+) + But-2-enoyl-[acyl-carrier protein] + NADPH ⇌ Butyryl-[acp] + NADP(+) | intracellular | 1.3.1.10 | LMXM_33_0610 | -
Butyryl-[acyl-carrier protein]:malonyl-CoA C-acyltransferase(decarboxylating, oxoacyl- and enoyl-reducing) | H(+) + NADH(2-) + But-2-enoyl-[acyl-carrier protein] ⇌ Butyryl-[acp] + NAD(+) | intracellular | 1.3.1.9, 2.3.1.86 | LMXM_33_0610 | -
butyryl-[acyl-carrier protein]:malonyl-[acyl-carrier-protein] C-acyltransferase (decarboxylating) | CO(2) + 3-Oxohexanoyl-[acp] + holo-[acyl-carrier protein] ⇌ carboxyacetyl-[acyl-carrier protein] + Butyryl-[acp] | intracellular | 2.3.1.179, 2.3.1.180, 2.3.1.41, 2.3.1.85, 2.3.1.86 | LMXM_32_2720 | -
Acyl-[acyl-carrier-protein]:malonyl-[acyl-carrier-protein] C-acyltransferase (decarboxylating) | acetyl-[acyl-carrier protein] + carboxyacetyl-[acyl-carrier protein] ⇌ acetoacetyl-[acyl-carrier protein] + CO(2) + holo-[acyl-carrier protein] | intracellular | 2.3.1.179, 2.3.1.180, 2.3.1.41, 2.3.1.85, 2.3.1.86 | LMXM_32_2720 | -
Octanoyl-[acyl-carrier protein]:malonyl-CoA C-acyltransferase(decarboxylating, oxoacyl- and enoyl-reducing) | H(+) + NADH(2-) + trans-Oct-2-enoyl-[acp] ⇌ NAD(+) + octanoyl-[acyl-carrier protein] | intracellular | 1.3.1.9, 2.3.1.86 | LMXM_33_0610 | -
R07765 | H(+) + NADH(2-) + (2E)-Octadecenoyl-[acp] ⇌ Octadecanoyl-[acyl-carrier protein] + NAD(+) | intracellular | 1.3.1.93 | LMXM_33_0610 or LMXM_25_1770 | -
Acyl-[acyl-carrier-protein],hydrogen-donor:oxygen oxidoreductase | Oleoyl-[acyl-carrier protein] + 2 H2O + an oxidized electron acceptor ⇌ Octadecanoyl-[acyl-carrier protein] + AH2 + dioxygen | intracellular | 1.14.19.2 | LMXM_14_0510 or LMXM_24_2250 | -
Palmitate:CoA ligase (AMP-forming) | diphosphate(3-) + AMP + palmitoyl-CoA ⇌ palmitate + CoA + ATP | intracellular | 6.2.1.12, 6.2.1.3 | LMXM_01_0470 or LMXM_01_0490 or LMXM_01_0500 or LMXM_01_0520 or LMXM_01_0530 or LMXM_03_0230 or LMXM_13_0420 | -
Acetyl-CoA:carbon-dioxide ligase (ADP-forming) | H(+) + malonyl-CoA(5-) + ADP + phosphate ⇌ acetyl-CoA(4-) + ATP + bicarbonate | intracellular | 6.4.1.2 | LMXM_30_2970 | -

Subsystem: Fatty acid biosynthesis